A KEGG organism pathway
Organism: Scheffersomyces stipitis (Eukaryotes > Fungi > Ascomycetes > Pichiomycetes)
The steps and any description are KEGG's general ones. This genome's genes are matched to them by orthology.

Interactions and regulation (reference wiring, genes placed by orthology)
  SNC2 activates PICST_34593 [STX1B_2_3]/PICST_45972 [STX1B_2_3].
  SNC2 activates the complex of PICST_58577 [STX16] + PICST_59902 [TLG1] + PICST_34970 [VTI1].
  PICST_65879 [YKT6] activates the complex of PICST_34970 [VTI1] + PICST_57730 [STX8]/PICST_47055 [VAM7] + PICST_53649 [VAM3].
  PICST_48995 [SFT1] activates the complex of PICST_65879 [YKT6] + PICST_35101 [GOSR1] + SED5.
  PICST_44918 [BET1] activates the complex of PICST_64252 [SEC22] + PICST_65392 [GOSR2] + SED5.
  PICST_64252 [SEC22] activates the complex of PICST_31403 [SEC20] + PICST_31306 [USE1] + PICST_61747 [STX18].

Genes
  PICST_34593: predicted protein [K08486]
  PICST_45972: predicted protein [K08486]
  PICST_53649: predicted protein [K21155]
  PICST_58577: T-SNARE affecting a late Golgi compartment protein 2 [K08489]
  SED5 (PICST_90189): SNARE protein SED5/Syntaxin 5 [K08490]
  PICST_61747: endoplasmic reticulum t-SNARE [K08492]
  PICST_34970: predicted protein [K08493]
  PICST_35101: predicted protein [K08495]
  PICST_65392: predicted protein [K08496]
  PICST_31403: predicted protein [K08497]
  PICST_59902: member of the syntaxin family of t-snares [K08499]
  PICST_57730: predicted protein [K08501]
  PICST_47055: predicted protein [K08502]
  PICST_44918: predicted protein [K08504]
  PICST_48995: predicted protein [K08505]
  PICST_31306: predicted protein [K08507]
  SNC2 (PICST_40152): Synaptobrevin/VAMP-like protein [K08513]
  PICST_41744: predicted protein [K08515]
  PICST_65879: predicted protein [K08516]
  PICST_64252: transport protein [K08517]

The pathway described above: SNARE interactions in vesicular transport - Scheffersomyces stipitis
KEGG pathway pic04130
Class: Genetic Information Processing > Folding, sorting and degradation
